# Carbohydrate metabolism > sucrose metabolism > biosynthesis > cytosolic fructose-bisphosphate aldolase

Organism: Musa acuminata
Source: MapMan bin assignment (PLAZA 5.0)

Genes assigned to this bin (5):
Ma08_g07480, Ma08_g08700, Ma05_g27790, Ma08_g01140, Ma03_g11730

Identifier: 3.1.2.2
Parent bin: Carbohydrate metabolism > sucrose metabolism > biosynthesis
